# Photosynthesis > photophosphorylation > photosystem II > photosynthetic acclimation > regulatory phosphorylation

Organism: Solanum lycopersicum
Source: MapMan bin assignment (PLAZA 5.0)

Photosynthesis > photophosphorylation > photosystem II > photosynthetic acclimation > regulatory phosphorylation > protein kinase (STN7) (1):
- LOC101251157 (serine/threonine-protein kinase STN7, chloroplastic)

Photosynthesis > photophosphorylation > photosystem II > photosynthetic acclimation > regulatory phosphorylation > protein kinase (STN8) (1):
LOC101259692

Photosynthesis > photophosphorylation > photosystem II > photosynthetic acclimation > regulatory phosphorylation > phosphatase (PPH1/TAP38) (1):
LOC101262900

Photosynthesis > photophosphorylation > photosystem II > photosynthetic acclimation > regulatory phosphorylation > phosphatase (PBCP) (1):
LOC101246535

Identifier: 1.1.1.5.1
Parent bin: Photosynthesis > photophosphorylation > photosystem II > photosynthetic acclimation
Child terms with annotated genes: Photosynthesis > photophosphorylation > photosystem II > photosynthetic acclimation > regulatory phosphorylation > protein kinase (STN7) (1); Photosynthesis > photophosphorylation > photosystem II > photosynthetic acclimation > regulatory phosphorylation > protein kinase (STN8) (1); Photosynthesis > photophosphorylation > photosystem II > photosynthetic acclimation > regulatory phosphorylation > phosphatase (PPH1/TAP38) (1); Photosynthesis > photophosphorylation > photosystem II > photosynthetic acclimation > regulatory phosphorylation > phosphatase (PBCP) (1)
